Organism: Anaerococcus obesiensis. Proteins placed by automatic annotation (unreviewed entries).

Sub-pathway: acetyl-CoA from acetate
Step 1 of 2: acetate kinase (EC 2.7.2.1). Genes: ackA (I6H46_06900, A0A7T7UT32)
  acetate + ATP = acetyl phosphate + ADP [RHEA:11352]

Pathway: acetyl-CoA biosynthesis (metabolic intermediate biosynthesis) in Anaerococcus obesiensis.
